Carbohydrate metabolism > nucleotide sugar biosynthesis > GDP-L-fucose biosynthesis > salvage biosynthesis > bifunctional L-fucokinase and GDP-L-fucose pyrophosphorylase
Pisum sativum, MapMan bin assignment (PLAZA 5.0)

Identifier: 3.13.2.2.1
Parent bin: Carbohydrate metabolism > nucleotide sugar biosynthesis > GDP-L-fucose biosynthesis > salvage biosynthesis

Genes assigned to this bin (1):
- Psat3g001600
